One subsystem of Gut microbiome atlas model msp_1377, a genome-scale metabolic model of Collinsella sp. UBA1690 (metagenomic species pangenome msp_1377): 12 reactions.
The model file names no subsystems; reactions are grouped by the subsystem or pathway that their identifiers have in BiGG, VMH, KEGG or MetaCyc, so a group may be only a fragment of its pathway.

1. ATP:D-ribose 5-phosphotransferase, EC 2.7.1.15
   ATP + D-Ribose => ADP + ribose-5-phosphate  (cytosol)

2. ATP:D-ribose-5-phosphate pyrophosphotransferase, EC 2.7.6.1
   ATP + ribose-5-phosphate => AMP + PRPP  (cytosol)

3. D-Ribose 1,5-phosphomutase, EC 5.4.2.2, 5.4.2.7
   Ribose 1-phosphate <=> ribose-5-phosphate  (cytosol)

4. D-Ribulose-5-phosphate 3-epimerase, EC 5.1.3.1
   D-Ribulose5-phosphate <=> D-Xylulose5-phosphate  (cytosol)

5. D-Xylulose 5-phosphate D-glyceraldehyde-3-phosphate-lyase, EC 4.1.2.9
   Phosphate + H+ + D-Xylulose5-phosphate => H2O + Glyceraldehyde3-phosphate + Acetylphosphate  (cytosol)

6. Sedoheptulose-7-phosphate:D-glyceraldehyde-3-phosphate, EC 2.2.1.1
   Glyceraldehyde3-phosphate + Sedoheptulose7-phosphate => ribose-5-phosphate + D-Xylulose5-phosphate  (cytosol)

7. Sedoheptulose-7-phosphate:D-glyceraldehyde-3-phosphate, EC 2.2.1.2
   Glyceraldehyde3-phosphate + Sedoheptulose7-phosphate <=> D-fructose-6-phosphate + D-Erythrose4-phosphate  (cytosol)

8. ATP:2-dehydro-3-deoxy-D-gluconate 6-phosphotransferase, EC 2.7.1.45
   ATP + 2-keto-3-deoxygluconate => ADP + 2-Keto-3-deoxy-6-phosphogluconate  (cytosol)

9. D-gluconate:NADP+ oxidoreductase, EC 1.1.1.215
   NADPH + H+ + 2-Dehydro-D-gluconate => NADP + GLCN  (cytosol)

10. beta-D-Glucose-6-phosphate:NADP+ 1-oxoreductase, EC 1.1.1.49
   NADP + beta-D-Glucose 6-phosphate <=> NADPH + H+ + 6-phospho-D-glucono-1-5-lactone  (cytosol)

11. Deoxyribokinase, EC 2.7.1.15
   ADP + deoxyribose-5-phosphate <=> ATP + Thyminose  (cytosol)

12. glycerate kinase, EC 2.7.1.31
   ATP + Glycerate => ADP + 2-Phospho-D-glycerate  (cytosol)

Subsystem: Pentose phosphate pathway